Acarbose and validamycin biosynthesis - Thermoproteus tenax
KEGG pathway ttn00525
Organism: Thermoproteus tenax (Prokaryotes > Archaea > Thermoproteota > Thermoproteus)
Projected from a reference pathway through KEGG orthologs, so not all of it need apply to this organism.
Class: Metabolism > Biosynthesis of other secondary metabolites

Reactions
  D-Glucose 1-phosphate => dTDP-glucose. dTTP + D-Glucose 1-phosphate <=> Diphosphate + dTDP-glucose (R02328, EC 2.7.7.24). Catalysed by glucose-1-phosphate thymidylyltransferase: snt-6 (TTX_0611), rfbA (TTX_1336).
  dTDP-glucose => dTDP-4-oxo-6-deoxy-D-glucose. dTDP-glucose <=> dTDP-4-oxo-6-deoxy-D-glucose + H2O (R06513, EC 4.2.1.46). Catalysed by dTDP-glucose 4,6-dehydratase: rfbB (TTX_1335).

Compounds on the reference map, across all species
D-Glucose 1-phosphate; dTDP-glucose; dTDP-4-amino-4,6-dideoxy-D-glucose; Acarbose; dTDP-4-oxo-6-deoxy-D-glucose; Validamycin A; 2-epi-5-epi-Valiolone; 2-epi-5-epi-Valiolone 7-phosphate; 5-epi-Valiolone 7-phosphate; 5-epi-Valiolone; 2-Keto-5-epi-valiolone; Valienone; Valienone 7-phosphate; Salbostatin; Cetoniacytone A; Validoxylamine A; alpha-D-Sedoheptulopyranose 7-phosphate; Acarbose 7IV-phosphate; 5-epi-Valiolol 7-phosphate; 1-epi-Valienol 7-phosphate; 1,7-Diphospho-1-epi-valienol; NDP-1-epi-valienol 7-phosphate; dTDP-acarviose-7-phosphate; 1-epi-Valienol 1-phosphate; NDP-1-epi-valienol; Salbostatin 6'-phosphate; Validamine 7-phosphate; Validone 7-phosphate; Validoxylamine A 7'-phosphate; 2-Amino-5-epi-valiolone; 2-Aminovalienone; Cetoniacytone B; Validamycin B; Valienol 1-phosphate; GDP-valienol; Valienol 7-phosphate

Related pathways
  Pentose phosphate pathway; Amino sugar and nucleotide sugar metabolism
